Organism: Cicer arietinum

Inferred computationally, by protein orthology, from the curated rice pathway; names of forms and residue numbers follow that pathway's proteins.

Steps in order:

1. Xylose isomerase
D-xylose => D-xylulose
Location: cytosol
Enzyme or catalyst: Ca_03273, xylose isomerase activity (EC 5.3.1.5)
Where:
  D-xylose = aldehydo-D-xylose
Followed by: step 2

2. Xylulokinase
ATP + D-xylulose => ADP + D-xylulose 5-phosphate + H+
Location: cytosol
Enzyme or catalyst: Ca_04994, D-xylulokinase activity (EC 2.7.1.17)

Members (2): Ca_03273, Ca_04994

Name of the pathway: Xylose degradation
Plant Reactome R-CAR-1119451

Parent pathway: Carbohydrate metabolism